LPS lipid A biosynthesis in Bartonella grahamii as4aup

Class: Bacterial outer membrane biogenesis. Proteins placed by automatic annotation (unreviewed entries).

Member: glucosamine-1-phosphate N-acetyltransferase (EC 2.3.1.157); UDP-N-acetylglucosamine diphosphorylase (EC 2.7.7.23). Genes: glmU (Bgr_12160, C6AE53)
  alpha-D-glucosamine 1-phosphate + acetyl-CoA = N-acetyl-alpha-D-glucosamine 1-phosphate + CoA + H(+) [RHEA:13725]
  N-acetyl-alpha-D-glucosamine 1-phosphate + UTP + H(+) = UDP-N-acetyl-alpha-D-glucosamine + diphosphate [RHEA:13509]
Member: UDP-3-O-(3-hydroxymyristoyl)glucosamine N-acyltransferase (EC 2.3.1.191). Genes: lpxD (Bgr_07130, C6ACW0)
  a UDP-3-O-[(3R)-3-hydroxyacyl]-alpha-D-glucosamine + a (3R)-hydroxyacyl-[ACP] = a UDP-2-N,3-O-bis[(3R)-3-hydroxyacyl]-alpha-D-glucosamine + holo-[ACP] + H(+) [RHEA:53836]
